Regulon: BnaC02g08350D targets
Species: Brassica napus
Database: PlantRegMap
Method: promoter motif matches that lie in conserved elements or pass the FunTFBS conservation filter

Targets with a functional binding site (FunTFBS) (9):
BNAA01G27880D BnaA03g41510D BnaA07g19740D BnaA09g36250D BnaAnng30390D BnaC01g36700D BnaC03g68830D BnaC08g17980D BnaC09g15850D
